Alternate Carbon Metabolism in Pseudomonas syringae pv tomato str DC3000
Subsystem of EMBL GEMs Pseudomonas syringae pv tomato str DC3000, a genome-scale metabolic model of Pseudomonas syringae pv tomato str DC3000. It holds 83 reactions and 83 genes.
The model file names no subsystems; reactions are grouped by the subsystem or pathway that their identifiers have in BiGG, VMH, KEGG or MetaCyc, so a group may be only a fragment of its pathway.

1. 5-dehydro-D-gluconate reductase (5DGLCNR), EC 1.1.1.69
   5-Dehydro-D-gluconate + H+ + NADPH <-> D-Gluconate + NADP+  (cytosol)
   Genes: NP_791737.1

2. Gluconokinase (GNK), EC 2.7.1.12
   ATP + D-Gluconate -> 6-Phospho-D-gluconate + ADP + H+  (cytosol)
   Genes: NP_793343.1

3. Arabinose-5-phosphate isomerase (A5PISO), EC 5.3.1.13
   D-Ribulose 5-phosphate <-> D-Arabinose 5-phosphate  (cytosol)
   Genes: NP_794202.1

4. N-acetylmuramate 6-phosphate hydrolase (ACM6PH), EC 4.2.1.126
   N-acetylmuramate 6-phosphate + H2O -> N-Acetyl-D-glucosamine 6-phosphate + D-Lactate  (cytosol)

5. Alcohol dehydrogenase (glycerol) (ALCD19), EC 1.1.1.72
   D-Glyceraldehyde + H+ + NADH <-> Glycerol + NAD+  (cytosol)
   Genes: NP_791383.1 or NP_792754.1

6. Glycerol kinase (GLYK), EC 2.7.1.30
   ATP + Glycerol -> ADP + Glycerol 3-phosphate + H+  (cytosol)
   Genes: NP_792218.1 or NP_793929.1

7. Glycerol-3-phosphate dehydrogenase (NADP) (G3PD2), EC 1.1.1.94
   Glycerol 3-phosphate + NADP+ <-> Dihydroxyacetone phosphate + H+ + NADPH  (cytosol)
   Genes: NP_792034.1

8. Alcohol dehydrogenase (butanol) (ALCD4), EC 1.1.1, 1.1.1.-
   NAD+ + Butanol <-> Butanal + H+ + NADH  (cytosol)
   Genes: NP_792754.1

9. Aldehyde dehydrogenase (butanal, NAD) (ALDD4)
   Butanal + H2O + NAD+ -> Butyrate (n-C4:0) + 2 H+ + NADH  (cytosol)
   Genes: NP_792480.1

10. Aldehyde dehydrogenase (phenylacetaldehyde, NAD) (ALDD19xr), EC 1.2.1.5
   H2O + NAD+ + Phenylacetaldehyde <-> 2 H+ + NADH + Phenylacetic acid  (cytosol)
   Genes: NP_791704.1

11. L-fucose isomerase (ARABDI), EC 5.3.1.3
   D Arabinose <-> D-Ribulose  (cytosol)
   Genes: NP_793820.1

12. 3,5-cyclic-nucleotide phosphodiesterase (CDGUNPD)
   H2O + Cyclic diguanosine monophosphate -> H+ + 5-Phosphoguanylyl(3->5)guanosine  (cytosol)
   Genes: NP_790156.1 or NP_790383.1 or NP_790986.1 or NP_791108.1 or NP_791939.1 or NP_791993.1 or NP_792562.1 or NP_793842.1 or NP_794048.1

13. D(-)-tartrate dehydratase (DTARTD), EC 4.2.1.81
   D-tartrate -> H2O + Oxaloacetate  (cytosol)
   Genes: NP_793213.1

14. 2-methylcitrate synthase (MCITS), EC 2.3.3.5
   H2O + Oxaloacetate + Propanoyl-CoA -> 2-Methylcitrate + CoA + H+  (cytosol)
   Genes: NP_792107.1

15. 2-methylcitrate dehydratase (MCITD), EC 4.2.1.79
   2-Methylcitrate -> Cis-2-Methylaconitate + H2O  (cytosol)

16. 2-methylisocitrate dehydratase (MICITDr), EC 4.2.1.99
   Cis-2-Methylaconitate + H2O <-> Methylisocitrate  (cytosol)
   Genes: NP_792108.1 or NP_793526.1

17. Methylisocitrate lyase (MCITL2), EC 4.1.3.30
   Methylisocitrate <-> Pyruvate + Succinate  (cytosol)
   Genes: NP_792106.1 or NP_794277.1

18. 2-dehydro-3-deoxy-6-phosphogalactonate aldolase (DDPGALA), EC 4.1.2.55
   2-Dehydro-3-deoxy-D-galactonate 6-phosphate <-> Glyceraldehyde 3-phosphate + Pyruvate  (cytosol)
   Genes: NP_792000.1

19. Propanoyl-CoA: succinate CoA-transferase (PPCSCT), EC 2.8.3.1
   Propanoyl-CoA + Succinate -> Propionate (n-C3:0) + Succinyl-CoA  (cytosol)
   Genes: NP_789966.1 or NP_795189.1

20. Methylmalonyl-CoA mutase (MMM)
   Succinyl-CoA -> (S)-Methylmalonyl-CoA  (cytosol)

21. Beta-fructofuranosidase (FFSD), EC 3.2.1.26
   H2O + Sucrose 6-phosphate -> D-Fructose + D-Glucose 6-phosphate  (cytosol)
   Genes: NP_790724.1

22. Hexokinase (D-fructose:ATP) (HEX7), EC 2.7.1.4
   ATP + D-Fructose -> ADP + D-Fructose 6-phosphate + H+  (cytosol)
   Genes: NP_792508.1

23. Mannose-6-phosphate isomerase (MAN6PI), EC 5.3.1.8
   D-Mannose 6-phosphate <-> D-Fructose 6-phosphate  (cytosol)
   Genes: NP_793226.1

24. Xylose isomerase (XYLI2), EC 5.3.1.5
   D-Glucose <-> D-Fructose  (cytosol)
   Genes: NP_792799.1

25. Phosphoglucomutase (PGMT), EC 5.4.2.5
   D-Glucose 1-phosphate <-> D-Glucose 6-phosphate  (cytosol)
   Genes: NP_790555.1 or NP_790681.1 or NP_792830.1 or NP_793369.1

26. Formyl-CoA Transferase (FORCT), EC 2.8.3.16
   Formyl-CoA + Oxalate <-> Formate + Oxalyl-CoA  (cytosol)
   Genes: NP_795185.1

27. Fructose-1-phosphate kinase (FRUK), EC 2.7.1.56
   ATP + D-Fructose 1-phosphate -> ADP + D-Fructose 1,6-bisphosphate + H+  (cytosol)
   Genes: NP_790794.1

28. Glycerol-2-phosphate phosphatase (G2PP), EC 3.1.3.19
   Glycerol 2-phosphate + H2O -> Glycerol + Phosphate  (cytosol)
   Genes: NP_791245.1

29. Galactarate dehydratase (GALCTD), EC 4.2.1.42
   D-Galactarate -> 5-Dehydro-4-deoxy-D-glucarate + H2O  (cytosol)
   Genes: NP_794300.1

30. 5-dehydro-4-deoxyglucarate aldolase (GLCRAL), EC 4.1.2.20
   5-Dehydro-4-deoxy-D-glucarate -> 2-Hydroxy-3-oxopropanoate + Pyruvate  (cytosol)

31. Hydroxypyruvate isomerase (HPYRI), EC 5.3.1.22
   Hydroxypyruvate <-> 2-Hydroxy-3-oxopropanoate  (cytosol)
   Genes: NP_792842.1 or NP_794796.1

32. Tartronate semialdehyde reductase (TRSARr), EC 1.1.1.60
   2-Hydroxy-3-oxopropanoate + H+ + NADH <-> (R)-Glycerate + NAD+  (cytosol)
   Genes: NP_791703.1 or NP_794792.1

33. Galactonate dehydratase (GALCTND), EC 4.2.1.6
   D-Galactonate -> 2-Dehydro-3-deoxy-D-galactonate + H2O  (cytosol)
   Genes: NP_792000.1 or NP_792001.1

34. 2-dehydro-3-deoxygalactonokinase (DDGALK), EC 2.7.1.58
   2-Dehydro-3-deoxy-D-galactonate + ATP -> 2-Dehydro-3-deoxy-D-galactonate 6-phosphate + ADP + H+  (cytosol)
   Genes: NP_791999.1

35. Glucarate dehydratase (GLCRD), EC 4.2.1.40
   D-Glucarate -> 5-Dehydro-4-deoxy-D-glucarate + H2O  (cytosol)
   Genes: NP_792709.1 or NP_793068.1

36. Glucuronate isomerase (D-glucuronate) (GUI1), EC 5.3.1.12
   D-Glucuronate <-> D-Fructuronate  (cytosol)

37. Mannonate oxidoreductase (MANAO), EC 1.1.1.57
   D-Mannonate + NAD+ <-> D-Fructuronate + H+ + NADH  (cytosol)
   Genes: NP_792510.1

38. Hydroxypyruvate reductase (NADH) (HPYRRx), EC 1.1.1.81
   H+ + Hydroxypyruvate + NADH -> (R)-Glycerate + NAD+  (cytosol)
   Genes: NP_790109.1 or NP_792248.1 or NP_793070.1 or NP_793240.1

39. Hydroxypyruvate reductase (NADPH) (HPYRRy), EC 1.1.1.81
   H+ + Hydroxypyruvate + NADPH -> (R)-Glycerate + NADP+  (cytosol)
   Genes: NP_790109.1 or NP_792248.1

40. Ketoinositol reductase (INOSR)
   Myo-Inositol + NADP+ <-> H+ + NADPH + 2-Inosose  (cytosol)
   Genes: NP_792841.1

41. B-galactosidase (LACZ), EC 3.2.1.23
   H2O + Lactose -> D-Galactose + D-Glucose  (cytosol)
   Genes: NP_794046.1

42. Galactokinase (GALKr), EC 2.7.1.6
   ATP + D-Galactose <-> ADP + Alpha-D-Galactose 1-phosphate + H+  (cytosol)

43. B-galactosidase (LACZpp), EC 3.2.1.23
   H2O + Lactose -> D-Galactose + D-Glucose  (periplasm)
   Genes: NP_794046.1

44. Lactaldehyde dehydrogenase (LCADi), EC 1.2.1.22
   H2O + L-Lactaldehyde + NAD+ -> 2 H+ + L-Lactate + NADH  (cytosol)
   Genes: NP_791383.1 or NP_792480.1

45. Lacaldehyde reductase (S-propane-1,2-diol forming) (LCARS), EC 1.1.1.77
   H+ + L-Lactaldehyde + NADH <-> (S)-Propane-1,2-diol + NAD+  (cytosol)

46. Malate decarboxylating oxidoreductase (decarboxylating) (MALDDH), EC 1.1.1.83
   D-Malate + NAD+ -> CO2 + NADH + Pyruvate  (cytosol)
   Genes: NP_792469.1

47. D-mannonate hydrolyase (MNNH), EC 4.2.1.8
   D-Mannonate -> 2-Dehydro-3-deoxy-D-gluconate + H2O  (cytosol)

48. 2-dehydro-3-deoxygluconokinase (DDGLK), EC 2.7.1.45
   2-Dehydro-3-deoxy-D-gluconate + ATP -> 2-Dehydro-3-deoxy-D-gluconate 6-phosphate + ADP + H+  (cytosol)
   Genes: NP_792587.1

49. Phosphoglycolate phosphatase (PGLYCP), EC 3.1.3.18
   2-Phosphoglycolate + H2O -> Glycolate + Phosphate  (cytosol)
   Genes: NP_790414.1 or NP_790681.1 or NP_793612.1

50. Glycolate oxidase (GLYCTO2)
   Glycolate + Ubiquinone-8 -> Glyoxylate + Ubiquinol-8  (cytosol)
   Genes: NP_792249.1 or (NP_793335.1 and NP_793336.1)

51. Glycolate oxidase (GLYCTO3)
   Glycolate + Menaquinone 8 -> Glyoxylate + Menaquinol 8  (cytosol)
   Genes: NP_792249.1 or (NP_793335.1 and NP_793336.1)

52. Glycolate oxidase (GLYCTO4)
   2-Demethylmenaquinone 8 + Glycolate -> 2-Demethylmenaquinol 8 + Glyoxylate  (cytosol)
   Genes: NP_792249.1 or (NP_793335.1 and NP_793336.1)

53. Phosphomannomutase (PMANM), EC 5.4.2.8
   D-Mannose 1-phosphate <-> D-Mannose 6-phosphate  (cytosol)
   Genes: NP_789942.1

54. Phosphopentomutase 2 (deoxyribose) (PPM2), EC 5.4.2.7
   2-Deoxy-D-ribose 1-phosphate <-> 2-Deoxy-D-ribose 5-phosphate  (cytosol)

55. Deoxyribose-phosphate aldolase (DRPA), EC 4.1.2.4
   2-Deoxy-D-ribose 5-phosphate -> Acetaldehyde + Glyceraldehyde 3-phosphate  (cytosol)
   Genes: NP_790812.1

56. Aldehyde dehydrogenase (acetaldehyde, NAD) (ALDD2x), EC 1.2.1.5
   Acetaldehyde + H2O + NAD+ -> Acetate + 2 H+ + NADH  (cytosol)
   Genes: NP_790575.1 or NP_791714.1 or NP_792480.1 or NP_792858.1 or NP_793106.1

57. Ribokinase (RBK), EC 2.7.1.15
   ATP + D-Ribose -> ADP + H+ + Alpha-D-Ribose 5-phosphate  (cytosol)
   Genes: NP_792187.1

58. Sucrose hydrolyzing enzyme (SUCR), EC 3.2.1.48
   H2O + Sucrose -> D-Fructose + D-Glucose  (cytosol)
   Genes: NP_790724.1

59. Taurine dioxygenase (TAUDO), EC 1.14.11.17
   2-Oxoglutarate + O2 + Taurine -> Aminoacetaldehyde + CO2 + H+ + Sulfite + Succinate  (cytosol)
   Genes: NP_794929.1

60. UDPglucose 4-epimerase (UDPG4E), EC 5.1.3.2
   UDPglucose <-> UDPgalactose  (cytosol)
   Genes: NP_790525.1 or NP_792698.1

61. 3-methyl-2-oxobutanoate dehydrogenase (ferredoxin) (VOR2b)
   3-Methyl-2-oxobutanoate + CoA + Ferredoxin (oxidized form 4:2) <-> CO2 + H+ + Isobutyryl-CoA + Ferredoxin (reduced form 4:2)  (cytosol)

62. Xylose isomerase (XYLI1), EC 5.3.1.5
   D-Xylose <-> D-Xylulose  (cytosol)
   Genes: NP_792799.1

63. Xylulokinase (XYLK), EC 2.7.1.17
   ATP + D-Xylulose -> ADP + H+ + D-Xylulose 5-phosphate  (cytosol)
   Genes: NP_792509.1

64. L-ribulose-phosphate 4-epimerase (RBP4E), EC 5.1.3.4
   L-Ribulose 5-phosphate <-> D-Xylulose 5-phosphate  (cytosol)
   Genes: NP_791868.1

65. L-xylulokinase (XYLK2), EC 2.7.1.53
   ATP + L-Xylulose -> ADP + H+ + L-Xylulose 5-phosphate  (cytosol)

66. L-xylulose 5-phosphate 3-epimerase (X5PL3E), EC 5.1.3.22
   L-Xylulose 5-phosphate -> L-Ribulose 5-phosphate  (cytosol)
   Genes: NP_791868.1

67. Amylomaltase (maltotriose) (AMALT1), EC 2.4.1.25
   Maltose + Maltotriose -> D-Glucose + Maltotetraose  (cytosol)
   Genes: NP_792919.1

68. Amylomaltase (maltotetraose) (AMALT2), EC 2.4.1.25
   Maltose + Maltotetraose -> D-Glucose + Maltopentaose  (cytosol)
   Genes: NP_792919.1

69. Amylomaltase (maltopentaose) (AMALT3), EC 2.4.1.25
   Maltose + Maltopentaose -> D-Glucose + Maltohexaose  (cytosol)
   Genes: NP_792919.1

70. Amylomaltase (maltohexaose) (AMALT4), EC 2.4.1.25
   Maltose + Maltohexaose -> D-Glucose + Maltoheptaose  (cytosol)
   Genes: NP_792919.1

71. Maltooligosyltrehalose synthase (maltoheptaose) (MOTS4)
   Maltoheptaose -> Maltopentaosyltrehalose  (cytosol)
   Genes: NP_792920.1

72. Maltooligosyltrehalose trehalohydrolase (maltopentaosyltrehalose) (MOTH4)
   H2O + Maltopentaosyltrehalose -> Maltopentaose + Trehalose  (cytosol)
   Genes: NP_792918.1

73. Maltooligosyltrehalose synthase (maltopentaose) (MOTS2)
   Maltopentaose -> Maltotriosyltrehalose  (cytosol)
   Genes: NP_792920.1

74. Maltooligosyltrehalose trehalohydrolase (maltotriosyltrehalose) (MOTH2)
   H2O + Maltotriosyltrehalose -> Maltotriose + Trehalose  (cytosol)
   Genes: NP_792918.1

75. Maltose trehalose isomerase (MTI), EC 5.4.99.16
   Trehalose <-> Maltose  (cytosol)
   Genes: NP_792565.1 or NP_792566.1

76. Maltooligosyltrehalose synthase (maltohexaose) (MOTS3)
   Maltohexaose -> Maltotetraosyltrehalose  (cytosol)
   Genes: NP_792920.1

77. Maltooligosyltrehalose trehalohydrolase (maltotetraosyltrehalose) (MOTH3)
   H2O + Maltotetraosyltrehalose -> Maltotetraose + Trehalose  (cytosol)
   Genes: NP_792918.1

78. Maltooligosyltrehalose synthase (maltotetraose) (MOTS1)
   Maltotetraose -> Maltosyltrehalose  (cytosol)
   Genes: NP_792920.1

79. Maltooligosyltrehalose trehalohydrolase (maltosyltrehalose) (MOTH1)
   H2O + Maltosyltrehalose -> Maltose + Trehalose  (cytosol)
   Genes: NP_792918.1

80. Gamma-glutamyl-gamma aminobutyric acid dehydrogenase (GGGABADr), EC 1.2.1.-
   Gamma-glutamyl-gamma-butyraldehyde + H2O + NADP+ <-> Gamma-glutamyl-gamma aminobutyric acid + 2 H+ + NADPH  (cytosol)
   Genes: NP_792858.1

81. Gamma-glutamyl-gamma-aminobutyric acid hydrolase (GGGABAH), EC 3.5.1.94
   Gamma-glutamyl-gamma aminobutyric acid + H2O -> 4-Aminobutanoate + L-Glutamate  (cytosol)
   Genes: NP_792700.1

82. Gamma glutamyl putrescine synthase (GGPTRCS), EC 6.3.1.11
   ATP + L-Glutamate + Putrescine -> ADP + Gamma-glutamyl-putrescine + H+ + Phosphate  (cytosol)
   Genes: NP_795041.1

83. Gamma glutamyl putrescine oxidase (GGPTRCO)
   Gamma-glutamyl-putrescine + H2O + O2 -> Gamma-glutamyl-gamma-butyraldehyde + Hydrogen peroxide + Ammonium  (cytosol)
   Genes: NP_792501.1

Genes: NP_791737.1, NP_794202.1, NP_791383.1, NP_792754.1, NP_791704.1, NP_790575.1, NP_791714.1, NP_792480.1, NP_792858.1, NP_793106.1, NP_792919.1, NP_793820.1, NP_790156.1, NP_790383.1, NP_790986.1, NP_791108.1, NP_791939.1, NP_791993.1, NP_792562.1, NP_793842.1, NP_794048.1, NP_791999.1, NP_792587.1, NP_792000.1, NP_790812.1, NP_793213.1, NP_790724.1, NP_795185.1, NP_790794.1, NP_791245.1, NP_792034.1, NP_794300.1, NP_792001.1, NP_792700.1, NP_792501.1, NP_795041.1, NP_792709.1, NP_793068.1, NP_792249.1, NP_793335.1, NP_793336.1, NP_792218.1, NP_793929.1, NP_793343.1, NP_792508.1, NP_792842.1, NP_794796.1, NP_790109.1, NP_792248.1, NP_793070.1, NP_793240.1, NP_792841.1, NP_794046.1, NP_792469.1, NP_793226.1, NP_792510.1, NP_792106.1, NP_794277.1, NP_792107.1, NP_792108.1, NP_793526.1, NP_792918.1, NP_792920.1, NP_792565.1, NP_792566.1, NP_790414.1, NP_790681.1, NP_793612.1, NP_790555.1, NP_792830.1, NP_793369.1, NP_789942.1, NP_789966.1, NP_795189.1, NP_792187.1, NP_791868.1, NP_794929.1, NP_791703.1, NP_794792.1, NP_790525.1, NP_792698.1, NP_792799.1, NP_792509.1